# Propanoate metabolism - Robiginitalea insularis IMCC44478
KEGG pathway ris00640
Organism: Robiginitalea insularis IMCC44478
Projected from a reference pathway through KEGG orthologs, so not all of it need apply to this organism.
Only part of this genome's gene assignments is listed here.
Class: Metabolism > Carbohydrate metabolism

## Reactions
* Propanoyl-CoA <=> Propionyladenylate. Propionyladenylate + CoA <=> AMP + Propanoyl-CoA (R00926, EC 6.2.1.1). Catalysed by acetyl-CoA synthetase: acs (ACT6NV_12235).
* Propionyladenylate <=> Propanoate. ATP + Propanoate <=> Diphosphate + Propionyladenylate (R01354, EC 6.2.1.1). Catalysed by acetyl-CoA synthetase: acs.
* Enzyme N6-(dihydrolipoyl)lysine => Enzyme N6-(lipoyl)lysine. Enzyme N6-(dihydrolipoyl)lysine + NAD+ <=> Enzyme N6-(lipoyl)lysine + NADH + H+ (R07618, EC 1.8.1.4). Catalysed by dihydrolipoyl dehydrogenase: lpdA (ACT6NV_11875), lpdA (ACT6NV_13135).
* Acetyl-CoA => Malonyl-CoA. ATP + Acetyl-CoA + HCO3- <=> ADP + Orthophosphate + Malonyl-CoA (R00742, EC 6.4.1.2). Catalysed by acetyl-CoA carboxylase, biotin carboxylase subunit: accC (ACT6NV_07055); acetyl-CoA carboxylase carboxyl transferase subunit beta: accD (ACT6NV_02115).
* Succinate <=> Succinyl-CoA. ATP + Succinate + CoA <=> ADP + Orthophosphate + Succinyl-CoA (R00405, EC 6.2.1.5). Catalysed by succinyl-CoA synthetase alpha subunit: sucD (ACT6NV_14075); succinyl-CoA synthetase beta subunit: sucC (ACT6NV_10950).
